Pathway: Nicotinate and nicotinamide metabolism - Tardibacter chloracetimidivorans
KEGG pathway sphj00760
Organism: Tardibacter chloracetimidivorans (Prokaryotes > Bacteria > Alphaproteobacteria > Tardibacter)
The steps and any description are KEGG's general ones. This genome's genes are matched to them by orthology.
Class: Metabolism > Metabolism of cofactors and vitamins

## NAD biosynthesis, aspartate => quinolinate => NAD (module M00115, partly present)
Step 1: L-Aspartate => Iminoaspartate. L-Aspartate + Oxygen <=> Iminoaspartate + Hydrogen peroxide (R00481, EC 1.4.3.16). Catalysed by L-aspartate oxidase: BSL82_11440.
Step 2: Iminoaspartate => Quinolinate. Quinolinate + 2 H2O + Orthophosphate <=> Iminoaspartate + Glycerone phosphate (R04292, EC 2.5.1.72). Catalysed by quinolinate synthase: BSL82_07145.
Step 3: Quinolinate => Nicotinate D-ribonucleotide. Nicotinate D-ribonucleotide + Diphosphate + CO2 <=> Quinolinate + 5-Phospho-alpha-D-ribose 1-diphosphate (R03348, EC 2.4.2.19). Catalysed by nicotinate-nucleotide pyrophosphorylase (carboxylating): BSL82_07140.
Step 4: Nicotinate D-ribonucleotide <=> Deamino-NAD+. Reaction R03005. No gene is listed for this step.
Step 5: Deamino-NAD+ => NAD+. Reaction R00189 or R00257. No gene is listed for this step.

## Further reactions
Succinate semialdehyde => Succinate. Succinate semialdehyde + NAD+ + H2O <=> Succinate + NADH + H+ (R00713, EC 1.2.1.16, 1.2.1.24). Catalysed by succinate-semialdehyde dehydrogenase / glutarate-semialdehyde dehydrogenase: gabD (BSL82_08285); succinate-semialdehyde dehydrogenase: BSL82_13915.
Succinate semialdehyde => Succinate. Succinate semialdehyde + NADP+ + H2O <=> Succinate + NADPH + H+ (R00714, EC 1.2.1.16, 1.2.1.79). Catalysed by succinate-semialdehyde dehydrogenase / glutarate-semialdehyde dehydrogenase: gabD; succinate-semialdehyde dehydrogenase: BSL82_13915.
Nicotinate D-ribonucleotide => Nicotinate D-ribonucleoside. Nicotinate D-ribonucleotide + H2O <=> Nicotinate D-ribonucleoside + Orthophosphate (R03346, EC 3.1.3.5). Catalysed by 5'/3'-nucleotidase: BSL82_14440.
Deamino-NAD+ => Nicotinate D-ribonucleotide. Deamino-NAD+ + H2O <=> AMP + Nicotinate D-ribonucleotide (R03004, EC 3.6.1.22, 3.6.1.9). Catalysed by NAD+ diphosphatase: BSL82_00335; nucleoside triphosphate diphosphatase: BSL82_06175.
NAD+ => Nicotinamide D-ribonucleotide. NAD+ + H2O <=> AMP + Nicotinamide D-ribonucleotide (R00103, EC 3.6.1.22, 3.6.1.9). Catalysed by NAD+ diphosphatase: BSL82_00335; nucleoside triphosphate diphosphatase: BSL82_06175.
NAD+ => Nicotinamide. NAD+ + Histone N6-acetyl-L-lysine + H2O <=> Nicotinamide + Histone-L-lysine + O-Acetyl-ADP-ribose + H+ (R10633, EC 2.3.1.286). Catalysed by NAD-dependent protein deacetylase/lipoamidase: BSL82_14905.
NAD+ => Nicotinamide. NAD+ + Protein N6-acetyl-L-lysine + H2O <=> Nicotinamide + Protein lysine + O-Acetyl-ADP-ribose + H+ (R10634, EC 2.3.1.286). Catalysed by NAD-dependent protein deacetylase/lipoamidase: BSL82_14905.
NAD+ <=> NADP+. NADPH + NAD+ + H+ <=> NADP+ + NADH + H+ (R13176, EC 7.1.1.1). Catalysed by proton-translocating NAD(P)+ transhydrogenase subunit alpha: BSL82_01035, BSL82_01040; proton-translocating NAD(P)+ transhydrogenase subunit beta: BSL82_01045.
Nicotinamide D-ribonucleotide => Nicotinate D-ribonucleotide. Nicotinamide D-ribonucleotide + H2O <=> Nicotinate D-ribonucleotide + Ammonia (R02322, EC 3.5.1.42). Catalysed by nicotinamide-nucleotide amidase: BSL82_06220.
Nicotinamide D-ribonucleotide => Nicotinamide-beta-riboside. Nicotinamide D-ribonucleotide + H2O <=> Nicotinamide-beta-riboside + Orthophosphate (R02323, EC 3.1.3.5). Catalysed by 5'/3'-nucleotidase: BSL82_14440.
